# Benzoate degradation - Enterococcus hirae
KEGG pathway ehr00362
Organism: Enterococcus hirae (Prokaryotes > Bacteria > Bacilli > Enterococcus)
Derived from the reference map by orthology, which does not show that the pathway is active here.
Class: Metabolism > Xenobiotics biodegradation and metabolism

Reactions:
  Catechol => 2-Hydroxymuconate semialdehyde. Catechol + Oxygen <=> 2-Hydroxymuconate semialdehyde (R00816, EC 1.13.11.2). Catalysed by catechol 2,3-dioxygenase: EHR_02140.
  2-Hydroxymuconate <=> gamma-Oxalocrotonate (R03966, EC 5.3.2.6). Catalysed by 4-oxalocrotonate tautomerase: EHR_14075.
  Acetoacetyl-CoA => Acetyl-CoA. 2 Acetyl-CoA <=> CoA + Acetoacetyl-CoA (R00238, EC 2.3.1.9). Catalysed by acetyl-CoA C-acetyltransferase: EHR_13745.
  3-Sulfocatechol => 2-Hydroxymuconate. 3-Sulfocatechol + Oxygen + H2O <=> 2-Hydroxymuconate + Sulfite (R07795, EC 1.13.11.2). Catalysed by catechol 2,3-dioxygenase: EHR_02140.
